# LOC105175644 targets

Organism: Sesamum indicum
Source: PlantRegMap
Method: promoter motif matches that lie in conserved elements or pass the FunTFBS conservation filter

Targets with a functional binding site (FunTFBS) (302):
LOC105169506, LOC105161304, LOC105167104, LOC105172219, LOC105156186, LOC105169542, LOC105171188, LOC105162833, LOC105157810, LOC105161802, LOC105159935, LOC105168613, LOC105178749, LOC105165074, LOC105162283, LOC105157086, LOC105157650, LOC105160848, LOC105165719, LOC105166325, LOC105174646, LOC105163511, LOC105166648, LOC105172444, LOC105156779,
LOC105155876, LOC105163563, LOC105161475, LOC105166278, LOC105157926, LOC105167731, LOC105179934, LOC105166878, LOC105173576, LOC105165110, LOC105155720, LOC105156125, LOC105161613, LOC105163478, LOC105170541, LOC105173391, LOC105173162, LOC105173848, LOC105173119, LOC105170083, TRNAS-CGA, LOC105167065, LOC105160480, LOC105158360, LOC105166681,
LOC105171669, LOC105161718, LOC105172543, LOC105170581, LOC105174046, LOC105158926, LOC105160179, LOC105162018, LOC105168112, LOC105168970, TRNAL-CAA, LOC105155936, LOC105176711, LOC105156139, LOC105180055, LOC105172671, TRNAN-GUU, LOC105171089, LOC105160968, LOC105155904, LOC105173785, LOC105177334, LOC105176744, LOC105177821, LOC105155736,
LOC105170251, LOC105166938, LOC105162665, LOC105157440, LOC105177337, LOC105166109, LOC105160876, LOC105157071, LOC105165329, LOC105179680, LOC105158643, LOC105174904, LOC105165720, LOC105170076, LOC105173767, LOC105156836, rrn23, LOC105174506, LOC105173128, LOC105179057, LOC105162866, LOC105162461, LOC105173513, LOC105165739, LOC105179032,
LOC105164850, LOC105168331, LOC105155578, LOC105175411, LOC105169137, LOC105163704, LOC105167197, LOC105179083, LOC105166624, LOC105164813, LOC105177366, LOC105170315, LOC105170648, LOC105172590, LOC105170805, psbC, LOC105161927, LOC105167198, LOC105170998, LOC105162039, LOC105159481, LOC105156686, LOC105174635, LOC105156801, LOC105162510,
LOC105174538, LOC105175705, LOC105177435, LOC105158190, LOC105170764, LOC105163598, LOC105169336, LOC105157605, LOC105172762, LOC105176706, LOC105179787, LOC105163519, LOC105160154, LOC105162907, LOC105180037, LOC105157083, LOC105167024, LOC105167526, LOC105165955, LOC105157186, LOC105158517, LOC105163207, LOC105163278, LOC105160592, LOC105166499,
LOC105157790, LOC105171161, LOC105165310, LOC105170236, LOC105171149, LOC105168737, LOC105169385, LOC105157145, LOC105164688, LOC105165772, LOC105156658, LOC105155903, LOC105160791, LOC105162749, LOC105176890, LOC105162568, LOC105178813, LOC105169356, LOC105169961, LOC105158187, TRNAC-GCA, LOC105170264, LOC105168605, LOC105158309, LOC105175700,
LOC105160427, LOC105166159, LOC105168252, LOC105156916, LOC105162460, TRNAQ-CUG, LOC105173599, LOC105173685, LOC105171236, LOC105171762, LOC105173282, LOC105160891, LOC105159631, LOC105178382, LOC105174913, LOC105171565, LOC105162174, LOC105170669, LOC105164113, LOC105155446, LOC105155995, LOC105156194, LOC105177640, LOC105157218, LOC105178339,
LOC105162022, LOC105158314, LOC105155533, LOC105169463, LOC105177819, LOC105165135, LOC105160952, LOC105167531, LOC105156587, LOC105161880, LOC105157205, LOC105173978, LOC105166066, LOC105171652, LOC105157922, LOC105177522, LOC105177953, LOC105161000, LOC105171564, LOC105169726, LOC105170997, TRNAM-CAU, LOC105155429, LOC105171166, LOC105165813,
LOC105167751, LOC105165267, LOC105162687, LOC105168736, LOC105156330, LOC105157355, LOC105156643, LOC105166640, LOC105157149, LOC105178841, LOC105176474, LOC105170939, LOC105159315, LOC105160572, LOC105161084, LOC105176192, LOC105165280, LOC105162275, LOC105162140, LOC105158815, LOC105169244, LOC105166807, LOC105167202, rrn4.5, LOC105157858,
LOC105169113, LOC105165862, LOC105163113, LOC105176398, LOC105158875, LOC105155178, LOC105160434, LOC105165259, LOC105177370, LOC105171541, LOC105171759, LOC105175800, LOC105160264, LOC105173984, LOC105177091, LOC105172811, LOC105158316, LOC105170804, LOC105162823, LOC105165134, LOC105166924, LOC105177478, LOC105158598, LOC105160065, LOC105171227,
LOC105175761, LOC105156565, LOC105179346, LOC105159327, LOC105176328, LOC105170580, LOC105177520, LOC105157341, LOC105167593, LOC105179098, LOC105177674, LOC105172130, LOC105159323, LOC105162957, LOC105161493, LOC105166396, LOC105157861, LOC105168136, LOC105172876, TRNAR-CCU, LOC105176743, LOC105171327, LOC105157356, LOC105172108, LOC105173316,
LOC105165812, LOC105167603

Targets with a motif in a conserved element (555):
LOC105157573, LOC105172405, LOC105176000, LOC105164645, LOC105174415, LOC105164825, LOC105176500, LOC105166583, LOC105168795, LOC105161797, LOC105159280, LOC105173411, LOC105166556, LOC105158923, LOC105168001, LOC105161854, LOC105172550, LOC105171310, LOC105156575, LOC105166774, LOC105167542, LOC105158457, LOC105176009, LOC105170919, LOC105176960,
LOC105160184, TRNAL-UAA, LOC105177601, LOC105160025, LOC105156248, LOC105165151, LOC105161321, LOC105167640, LOC105162971, LOC105174124, LOC105171721, LOC105178599, LOC105169373, LOC105158392, LOC105176271, LOC105168462, LOC105170684, LOC105160490, LOC105164947, LOC105157619, LOC105167577, LOC105171539, LOC105173835, LOC105158030, LOC105160372,
LOC105174247, LOC105170142, LOC105158795, LOC105166408, LOC105170092, LOC105171715, LOC105156312, LOC105166495, LOC105163272, LOC105174724, LOC105178430, LOC105170144, LOC105166937, LOC105163384, LOC105166511, LOC105160899, LOC105164422, LOC105156637, LOC105173887, LOC105169396, LOC105161062, LOC105168573, LOC105166602, LOC105160328, LOC105175098,
LOC105173085, LOC105156863, LOC105162969, LOC105162580, LOC105172473, LOC105173590, LOC105172959, LOC105166835, LOC105158349, LOC105166798, LOC105160812, LOC105175992, LOC105162998, LOC105170306, LOC105169548, LOC105162904, LOC105162999, LOC105162010, LOC105167347, LOC105158260, LOC105169346, LOC105157364, LOC105160688, LOC105157441, LOC105157459,
LOC105157777, LOC105167436, LOC105161888, LOC105173422, LOC105160982, LOC105169425, LOC105166734, LOC105163667, LOC105163855, LOC105163228, LOC105160906, LOC105169981, LOC105171789, LOC105176245, LOC105179172, LOC105172223, LOC105178374, LOC105161711, LOC105156437, LOC105166167, LOC105172105, LOC105161312, TRNAK-CUU, LOC105159001, LOC105163326,
LOC105156722, LOC105157625, LOC105164255, LOC105167040, LOC105160026, LOC105163686, LOC105174081, LOC105160068, LOC105156111, TRNAT-AGU, LOC105173675, LOC105157626, LOC105179920, LOC105163932, LOC105166323, LOC105169341, LOC105167574, LOC105161086, LOC105176962, LOC105167016, LOC105169401, LOC105179272, LOC105155935, LOC105176746, LOC105163353,
LOC105176295, LOC105178926, LOC105160788, LOC105176188, LOC105179239, LOC105179952, LOC105155530, LOC105159764, LOC105178346, LOC105174442, LOC105176099, LOC105173842, LOC105168521, LOC105180202, LOC105164734, LOC105178627, LOC105175447, LOC105167216, LOC105157941, LOC105161620, LOC105174053, LOC105167267, LOC105163360, LOC105160414, LOC105157395,
LOC105178835, LOC105157400, LOC105179342, LOC105175001, LOC105163477, LOC105163751, TRNAS-AGA, LOC105170299, LOC105157155, LOC105171017, LOC105168717, LOC105175343, LOC105174876, LOC105161087, LOC105167205, LOC105172269, LOC105156368, LOC105177504, LOC105156376, LOC105162903, LOC105164002, LOC105179903, LOC105179747, LOC105157183, LOC105168378,
LOC105172459, LOC105155386, LOC105173280, LOC105177419, LOC105174409, LOC105164643, LOC105159020, LOC105166232, LOC105170517, LOC105168215, LOC105162675, LOC105162509, LOC105160409, LOC105165343, LOC105174622, LOC105167573, LOC105161974, LOC105164468, LOC105155372, LOC105161115, LOC105159762, LOC105155466, LOC105168379, LOC105175981, LOC105161410,
LOC105158907, LOC105161271, LOC105178373, LOC105164495, LOC105163789, LOC105171153, LOC105172891, LOC105161184, LOC105164824, LOC105168327, LOC105165409, LOC105163626, LOC105166936, LOC105175344, LOC105178623, LOC105172706, LOC105159491, LOC105165932, LOC105173709, LOC105175353, LOC105169883, LOC105180068, LOC105161907, LOC105172009, LOC105160562,
LOC105176486, LOC105175152, LOC105178559, LOC105173626, LOC105162566, LOC105176933, LOC105166508, LOC105162021, LOC105168575, LOC105161111, LOC105160687, LOC105168815, LOC105158307, LOC105170327, LOC105161871, LOC105171385, LOC105156799, LOC105174266, LOC105168045, LOC105179084, LOC105165434, LOC105159949, LOC105163687, LOC105157848, LOC105166803,
LOC105177817, LOC105178901, LOC105164630, LOC105160736, LOC105161579, LOC105161366, LOC105165085, LOC105172020, LOC105175236, LOC105157202, LOC105160973, LOC105179836, LOC105173184, LOC105168480, LOC105179701, LOC105176792, LOC105177342, LOC105165594, LOC105162335, LOC105161916, LOC105160145, LOC105156177, LOC105173863, LOC105160964, LOC105159612,
LOC105175722, LOC105163053, LOC105157749, LOC105170626, LOC105173049, LOC105165676, LOC105161001, LOC105167450, LOC105173630, LOC105176357, LOC105157732, LOC105161915, LOC105158775, LOC105156285, LOC105162997, LOC105163586, LOC105173463, LOC105173608, LOC105157019, LOC105176621, LOC105166506, LOC105170478, LOC105171171, LOC105165888, LOC105160342,
LOC105161869, LOC105157208, TRNAI-AAU, LOC105166056, LOC105169424, LOC105179155, LOC105176072, LOC105174817, LOC105180251, LOC105179643, LOC105167217, LOC105176940, LOC105162608, LOC105177757, LOC105177057, LOC105159086, LOC105167854, LOC105164911, LOC105173461, TRNAV-CAC, LOC105168360, LOC105158418, LOC105160424, LOC105160318, LOC105170786,
LOC105160140, LOC105178085, LOC105168756, LOC105157571, LOC105174245, LOC105155830, LOC105178994, LOC105171576, LOC105164487, LOC105158082, LOC105175859, LOC105164249, LOC105159629, LOC105175685, LOC105159580, LOC105156419, LOC105164303, LOC105176160, LOC105156487, LOC105175883, LOC105157024, LOC105170522, LOC105174960, LOC105171030, LOC105168213,
LOC105165183, LOC105162551, LOC105157513, LOC105168090, LOC105161051, LOC105160770, LOC105171752, LOC105160204, LOC105158345, LOC105159052, LOC105160706, LOC105163362, LOC105170890, LOC105176088, LOC105179506, LOC105159027, LOC105165301, LOC105156880, LOC105175948, LOC105159395, LOC105172840, LOC105174139, LOC105157701, LOC105161438, LOC105162472,
LOC105166240, LOC105162763, LOC105167523, TRNAT-CGU, LOC105169118, LOC105155712, LOC105157250, LOC105164290, LOC105165987, LOC105156961, LOC105157131, LOC105160690, LOC105175359, LOC105165853, LOC105160202, LOC105174665, LOC105173375, LOC105171804, LOC105174159, LOC105162440, LOC105158384, LOC105175170, LOC105165406, LOC105157108, LOC105172727,
LOC105159573, LOC105178337, LOC105160400, LOC105156418, LOC105157391, LOC105166235, LOC105159259, LOC105165843, TRNAQ-UUG, LOC105174747, LOC105169790, LOC105160209, LOC105178864, LOC105166429, LOC105179743, LOC105168328, LOC105175635, LOC105168376, LOC105161291, LOC105175900, LOC105174989, LOC105164510, LOC105168594, LOC105161847, LOC105166293,
LOC105161917, LOC105173264, LOC105170725, LOC105173024, LOC105159003, LOC105179839, LOC105157834, LOC105159618, LOC105170477, LOC105166907, LOC105180241, LOC105173680, LOC105165689, LOC105172438, tRNA-Asp, LOC105167626, LOC105157660, LOC105160769, LOC105161195, LOC105166814, LOC105169540, LOC105156539, TRNAV-AAC, LOC105177653, LOC105156319,
LOC105169504, LOC105174992, LOC105174645, LOC105156638, LOC105165879, LOC105166697, LOC105159936, LOC105174164, LOC105166148, LOC105176163, LOC105162011, LOC105162806, LOC105162398, LOC105172701, LOC105166645, LOC105176275, LOC105168253, LOC105168383, LOC105162636, LOC105170810, LOC105170069, LOC105169769, tRNA-Ile, LOC105169214, LOC105176225,
LOC105177919, LOC105163408, LOC105168207, LOC105156642, LOC105160219, LOC105168256, LOC105171063, LOC105165863, LOC105178081, LOC105159030, LOC105160809, LOC105160845, LOC105157837, LOC105161319, TRNAK-UUU, LOC105175818, LOC105169741, LOC105179774, LOC105165258, LOC105179838, LOC105165180, LOC105155989, LOC105165783, LOC105177391, LOC105162158,
LOC105160499, LOC105160054, LOC105165516, LOC105177758, LOC105176321, LOC105179693, LOC105162599, LOC105159151, LOC105155658, LOC105178056, LOC105160989, LOC105155456, LOC105179248, LOC105179555, LOC105174123, LOC105167068, LOC105179397, LOC105166202, LOC105174816, LOC105168744, LOC105177509, LOC105158399, LOC105179532, LOC105172177, TRNAT-UGU,
LOC105179209, LOC105158529, LOC105164277, LOC105156110, LOC105158491

Product: ethylene-response factor C3
